# Chagas disease - Microtus oregoni (creeping vole)
KEGG pathway morg05142
Organism: Microtus oregoni (creeping vole) (Eukaryotes > Animals > Mammals > Rodents)
The steps and any description are KEGG's general ones. This genome's genes are matched to them by orthology.
Class: Human Diseases > Infectious disease: parasitic

Interactions and regulation (reference wiring, genes placed by orthology):
Tlr4 indirectly activates Ticam1.
Ticam1 indirectly induces expression of Ifnb1, Ccl5 and 121456609 [CCL2]/121456831 [CCL2]/121456969 [CCL2].
Ifng activates Ifngr1/Ifngr2.
Ifngr1/Ifngr2 indirectly activates Nos2.
Tnf activates Tnfrsf1a.
Tnfrsf1a indirectly activates Nos2.
The complex of 121460894 [TLR6] + Tlr2 activates Myd88.
Myd88 activates Irak4/121437200 [IRAK1]/121440306 [IRAK1].
Myd88 indirectly activates Nos2.
Irak4/121437200 [IRAK1]/121440306 [IRAK1] activates Traf6/121440550 [TRAF6].
Traf6/121440550 [TRAF6] indirectly activates Map2k4 and Chuk group (Chuk, Ikbkb, 121437198 [IKBKG], 121440264 [IKBKG]).
Traf6/121440550 [TRAF6] indirectly activates Mapk3/Mapk1 and Mapk14 group (Mapk14, Mapk13, Mapk12, Mapk11) by phosphorylation.
Map2k4 activates Mapk10/Mapk8/Mapk9 by phosphorylation.
Mapk10/Mapk8/Mapk9 activates Fos/Jun by phosphorylation.
Fos/Jun induces expression of Ifnb1, Ccl5, 121456609 [CCL2]/121456831 [CCL2]/121456969 [CCL2], Tnf, Il12a/Il12b and Il6.
Mapk14 group activates Fos/Jun.
Mapk14 group indirectly activates Ppp2r1b group (Ppp2r1b, Ppp2r1a, Ppp2r2c, Ppp2r2a, Ppp2r2d, Ppp2ca, Ppp2cb, 121442259 [PPP2R2], 121453633 [PPP2R2], 121458392 [PPP2R2]).
Ppp2r1b group inhibits Irak4/121437200 [IRAK1]/121440306 [IRAK1] by dephosphorylation.
Mapk3/Mapk1 activates Fos/Jun.
Chuk group phosphorylates Nfkbia.
Nfkbia dissociates from Nfkb1/Rela.
Nfkb1/Rela activates Ppp2r1b group.
Nfkb1/Rela induces expression of Il1b.
121464298 [TLR9] activates Myd88.
Calr/121448629 [CALR] inhibits C1qa/C1qb/C1qc.
Il10 indirectly inhibits Nos2.
Tgfb1/Tgfb2/Tgfb3 indirectly inhibits Nos2.
Ace/121436287 [ACE] inhibits Kng1/121464990 [KNG].
Kng1/121464990 [KNG] activates Bdkrb2.
Bdkrb2 activates Gnaq group (Gnaq, Gna11, Gna14, Gna15).
Gnaq group indirectly activates Plcb3 group (Plcb3, Plcb1, Plcb4, Plcb2).
Gnai3 group (Gnai3, Gnai2, Gnao1, 121434752 [GNAI], 121437910 [GNAI], 121458947 [GNAI]) indirectly activates Plcb3 group.
Gnas/Gnal/121440831 [GNAS] indirectly activates Adcy1.
Pik3r1 group (Pik3r1, Pik3r2, Pik3ca, Pik3cb, 121448002 [PIK3R1_2_3], 121441780 [PIK3CA_B_D], 121448116 [PIK3CA_B_D]) activates Akt1/Akt3/Akt2 via Phosphatidylinositol-3,4,5-trisphosphate.
Faslg activates Fas.
Fas activates Fadd.
Fadd activates 121444834 [CASP8]/121458619 [CASP8].
Fadd binds 121444859 [CFLAR].
121444859 [CFLAR] inhibits 121444834 [CASP8]/121458619 [CASP8].
Tnfrsf1a indirectly activates Fadd.
The complex of Tgfbr1 + Tgfbr2 activates Smad2 by phosphorylation.
Smad2 induces expression of Serpine1.
Fas indirectly activates 121444834 [CASP8]/121458619 [CASP8].
121444834 [CASP8]/121458619 [CASP8] indirectly activates Nfkbia.
Nfkb1/Rela induces expression of Il2.
Cd3d group (Cd3d, Cd3e, Cd3g, Cd247) indirectly activates 121444834 [CASP8]/121458619 [CASP8].

Genes:
121441780: phosphatidylinositol 4,5-bisphosphate 3-kinase catalytic subunit delta isoform-like [K00922; EC 2.7.1.153]
121448116: phosphatidylinositol 4,5-bisphosphate 3-kinase catalytic subunit delta isoform isoform X1 [K00922; EC 2.7.1.153]
Pik3ca (121453059): phosphatidylinositol 4,5-bisphosphate 3-kinase catalytic subunit alpha isoform [K00922; EC 2.7.1.153]
Pik3cb (121464321): phosphatidylinositol 4,5-bisphosphate 3-kinase catalytic subunit beta isoform isoform X1 [K00922; EC 2.7.1.153]
121436287: angiotensin-converting enzyme isoform X1 [K01283; EC 3.4.15.1]
Ace (121436320): LOW QUALITY PROTEIN: angiotensin-converting enzyme [K01283; EC 3.4.15.1]
Fadd (121457709): FAS-associated death domain protein [K02373]
Nfkb1 (121450269): nuclear factor NF-kappa-B p105 subunit isoform X1 [K02580]
121448002: phosphatidylinositol 3-kinase regulatory subunit gamma isoform X1 [K02649]
Pik3r1 (121455952): phosphatidylinositol 3-kinase regulatory subunit alpha isoform X1 [K02649]
Pik3r2 (121462841): phosphatidylinositol 3-kinase regulatory subunit beta [K02649]
Tnf (121435312): tumor necrosis factor isoform X1 [K03156]
Tnfrsf1a (121435813): LOW QUALITY PROTEIN: tumor necrosis factor receptor superfamily member 1A [K03158]
121440550: TNF receptor-associated factor 6 [K03175; EC 2.3.2.27]
Traf6 (121465651): TNF receptor-associated factor 6 [K03175; EC 2.3.2.27]
Ppp2r1b (121438281): serine/threonine-protein phosphatase 2A 65 kDa regulatory subunit A beta isoform isoform X1 [K03456]
Ppp2r1a (121449197): serine/threonine-protein phosphatase 2A 65 kDa regulatory subunit A alpha isoform [K03456]
121464990: T-kininogen 2-like [K03898]
Kng1 (121465076): kininogen-1 isoform X1 [K03898]
Bdkrb2 (121434492): bradykinin receptor B2 [K03916]
Serpine1 (121446504): plasminogen activator inhibitor 1 [K03982]
C1qa (121448439): complement C1q subcomponent subunit A [K03986]
C1qb (121448477): complement C1q subcomponent subunit B [K03987]
C1qc (121448427): complement C1q subcomponent subunit C [K03988]
121459351: complement C3-like [K03990]
121459724: complement C3 [K03990]
Ppp2r2c (121436473): protein phosphatase 2, regulatory subunit B, gamma isoform X1 [K04354]
121442259: serine/threonine-protein phosphatase 2A 55 kDa regulatory subunit B beta isoform isoform X1 [K04354]
121453633: serine/threonine-protein phosphatase 2A 55 kDa regulatory subunit B beta isoform isoform X1 [K04354]
Ppp2r2a (121457440): serine/threonine-protein phosphatase 2A 55 kDa regulatory subunit B alpha isoform [K04354]
Ppp2r2d (121457507): serine/threonine-protein phosphatase 2A 55 kDa regulatory subunit B delta isoform isoform X1 [K04354]
121458392: serine/threonine-protein phosphatase 2A 55 kDa regulatory subunit B delta isoform-like [K04354]
Mapk3 (121458143): mitogen-activated protein kinase 3 [K04371; EC 2.7.11.24]
Mapk1 (121464725): mitogen-activated protein kinase 1 [K04371; EC 2.7.11.24]
Fos (121452580): proto-oncogene c-Fos [K04379]
Ppp2ca (121457153): serine/threonine-protein phosphatase 2A catalytic subunit alpha isoform [K04382; EC 3.1.3.16]
Ppp2cb (121462294): serine/threonine-protein phosphatase 2A catalytic subunit beta isoform isoform X1 [K04382; EC 3.1.3.16]
Tgfbr2 (121464335): TGF-beta receptor type-2 isoform X1 [K04388; EC 2.7.11.30]
Faslg (121455415): tumor necrosis factor ligand superfamily member 6 [K04389]
Fas (121454281): tumor necrosis factor receptor superfamily member 6 [K04390]
121444834: caspase-8-like [K04398; EC 3.4.22.61]
121458619: caspase-8-like [K04398; EC 3.4.22.61]
Map2k4 (121456383): dual specificity mitogen-activated protein kinase kinase 4 isoform X1 [K04430; EC 2.7.12.2]
Mapk10 (121440925): mitogen-activated protein kinase 10 isoform X1 [K04440; EC 2.7.11.24]
Mapk8 (121455025): mitogen-activated protein kinase 8 isoform X1 [K04440; EC 2.7.11.24]
Mapk9 (121456117): mitogen-activated protein kinase 9 isoform X1 [K04440; EC 2.7.11.24]
Mapk14 (121435212): mitogen-activated protein kinase 14 isoform X1 [K04441; EC 2.7.11.24]
Mapk13 (121435574): mitogen-activated protein kinase 13 [K04441; EC 2.7.11.24]
Mapk12 (121461212): mitogen-activated protein kinase 12 isoform X1 [K04441; EC 2.7.11.24]
Mapk11 (121461365): mitogen-activated protein kinase 11 isoform X1 [K04441; EC 2.7.11.24]
Jun (121448148): transcription factor AP-1 [K04448]
Akt1 (121434429): RAC-alpha serine/threonine-protein kinase [K04456; EC 2.7.11.1]
Akt3 (121435875): RAC-gamma serine/threonine-protein kinase isoform X1 [K04456; EC 2.7.11.1]
Akt2 (121449224): RAC-beta serine/threonine-protein kinase isoform X1 [K04456; EC 2.7.11.1]
Chuk (121454691): inhibitor of nuclear factor kappa-B kinase subunit alpha isoform X1 [K04467; EC 2.7.11.10]
Smad2 (121438761): mothers against decapentaplegic homolog 2 isoform X1 [K04500]
Il1b (121460531): interleukin-1 beta [K04519]
Gnao1 (121446774): guanine nucleotide-binding protein G(o) subunit alpha isoform X1 [K04534]
121434752: guanine nucleotide-binding protein G(i) subunit alpha-1 [K04630]
121437910: guanine nucleotide-binding protein G(i) subunit alpha-3 [K04630]
Gnai3 (121446778): guanine nucleotide-binding protein G(i) subunit alpha-3 [K04630]
121458947: guanine nucleotide-binding protein G(i) subunit alpha-1 [K04630]
Gnai2 (121464390): guanine nucleotide-binding protein G(i) subunit alpha-2 [K04630]
Gnas (121440830): guanine nucleotide-binding protein G(s) subunit alpha isoforms XLas isoform X1 [K04632]
121440831: neuroendocrine secretory protein 55-like [K04632]
Gnal (121438780): guanine nucleotide-binding protein G(olf) subunit alpha isoform X1 [K04633]
Gnaq (121454687): guanine nucleotide-binding protein G(q) subunit alpha [K04634]
Gna11 (121459559): guanine nucleotide-binding protein subunit alpha-11 [K04635]
Gna14 (121454036): guanine nucleotide-binding protein subunit alpha-14 [K04636]
Gna15 (121459692): guanine nucleotide-binding protein subunit alpha-15 [K04637]
Tgfbr1 (121458328): TGF-beta receptor type-1 isoform X1 [K04674; EC 2.7.11.30]
Ifng (121456003): interferon gamma [K04687]
121444859: CASP8 and FADD-like apoptosis regulator isoform X1 [K04724]
Myd88 (121464317): myeloid differentiation primary response protein MyD88 [K04729]
121437200: interleukin-1 receptor-associated kinase 1 [K04730; EC 2.7.11.1]
121440306: interleukin-1 receptor-associated kinase 1-like [K04730; EC 2.7.11.1]
Irak4 (121441443): interleukin-1 receptor-associated kinase 4 [K04733; EC 2.7.11.1]
Nfkbia (121452602): NF-kappa-B inhibitor alpha [K04734]
Rela (121454688): transcription factor p65 isoform X1 [K04735]
Ifngr1 (121449681): interferon gamma receptor 1 [K05132]
Ifngr2 (121461788): interferon gamma receptor 2 [K05133]
Il6 (121439902): interleukin-6 [K05405]
Il12a (121452968): interleukin-12 subunit alpha [K05406]
Ifnb1 (121447990): interferon beta [K05415]
Il12b (121464009): interleukin-12 subunit beta [K05425]
Il2 (121452714): interleukin-2 [K05429]
Il10 (121446440): interleukin-10 [K05443]
Ticam1 (121459211): TIR domain-containing adapter molecule 1 [K05842]
Plcb3 (121454560): 1-phosphatidylinositol 4,5-bisphosphate phosphodiesterase beta-3 [K05858; EC 3.1.4.11]
Plcb1 (121460033): 1-phosphatidylinositol 4,5-bisphosphate phosphodiesterase beta-1 isoform X1 [K05858; EC 3.1.4.11]
Plcb4 (121460541): 1-phosphatidylinositol 4,5-bisphosphate phosphodiesterase beta-4 isoform X1 [K05858; EC 3.1.4.11]
Plcb2 (121465646): 1-phosphatidylinositol 4,5-bisphosphate phosphodiesterase beta-2 isoform X1 [K05858; EC 3.1.4.11]
Cd3d (121438266): T-cell surface glycoprotein CD3 delta chain [K06450]
Cd3e (121438262): T-cell surface glycoprotein CD3 epsilon chain [K06451]
Cd3g (121438265): T-cell surface glycoprotein CD3 gamma chain [K06452]
Cd247 (121455400): T-cell surface glycoprotein CD3 zeta chain [K06453]
Ikbkb (121462326): inhibitor of nuclear factor kappa-B kinase subunit beta [K07209; EC 2.7.11.10]
121437198: inhibitor of nuclear factor kappa-B kinase subunit gamma [K07210]
121440264: inhibitor of nuclear factor kappa-B kinase subunit gamma [K07210]
Adcy1 (121459308): adenylate cyclase type 1 [K08041; EC 4.6.1.1]
Calr (121447496): calreticulin [K08057]
121448629: calreticulin-like [K08057]
Tlr2 (121452676): toll-like receptor 2 [K10159]
Tlr4 (121433864): toll-like receptor 4 [K10160]
121464298: toll-like receptor 9 [K10161]
121460894: toll-like receptor 6 [K10169]
Ccl5 (121457011): C-C motif chemokine 5 [K12499]
Nos2 (121456433): nitric oxide synthase, inducible [K13241; EC 1.14.13.39]
Tgfb1 (121449432): transforming growth factor beta-1 proprotein [K13375]
Tgfb2 (121435842): transforming growth factor beta-2 proprotein isoform X1 [K13376]
Tgfb3 (121452547): transforming growth factor beta-3 proprotein isoform X1 [K13377]
121456609: C-C motif chemokine 2-like isoform X1 [K14624]
121456831: C-C motif chemokine 12-like [K14624]
121456969: C-C motif chemokine 12-like [K14624]
